External stimuli response > pathogen > pattern-triggered immunity (PTI) network > fungal elicitor response > CERK1-LYK5 chitin receptor complex
Selaginella moellendorffii, MapMan bin assignment (PLAZA 5.0)

Identifier: 26.9.1.2.1
Parent bin: External stimuli response > pathogen > pattern-triggered immunity (PTI) network > fungal elicitor response
Child terms with annotated genes: External stimuli response > pathogen > pattern-triggered immunity (PTI) network > fungal elicitor response > CERK1-LYK5 chitin receptor complex > component CERK1 (3)

External stimuli response > pathogen > pattern-triggered immunity (PTI) network > fungal elicitor response > CERK1-LYK5 chitin receptor complex > component CERK1 (3):
- SMO081G0001
- SMO133G0013
- SMO171G0103
